A KEGG organism pathway
Organism: Thalassiosira pseudonana (Eukaryotes > Protists > Stramenopiles > Diatoms)
Genes are placed on KEGG's reference pathway by orthology. The organism may not use every step.

[Interactions and regulation (reference wiring, genes placed by orthology)]
THAPSDRAFT_39470 [RAN]/THAPSDRAFT_669 [RAN] binds THAPSDRAFT_268616 [XPO1].

[Genes]
THAPSDRAFT_8386: predicted protein [K22544; EC 3.1.5.-]
THAPSDRAFT_37574: predicted protein [K09578; EC 5.2.1.8]
THAPSDRAFT_37790: predicted protein [K09578; EC 5.2.1.8]
THAPSDRAFT_21533: predicted protein [K15436]
THAPSDRAFT_24331: predicted protein [K04498; EC 2.3.1.48]
THAPSDRAFT_15161: histone acetyl transferase, gcn5-related [K06062; EC 2.3.1.48]
THAPSDRAFT_22716: predicted protein [K15181]
THAPSDRAFT_32339: transcription initiation protein spt4-like protein [K15171]
THAPSDRAFT_2897: predicted protein [K15172]
THAPSDRAFT_268616: exportin1 [K14290]
THAPSDRAFT_39470: ran-type small G protein [K07936]
THAPSDRAFT_669: ran small GTPase [K07936]
THAPS_23630: predicted protein [K12183]
THAPSDRAFT_3459: predicted protein [K12195]
THAPSDRAFT_bd409: copia-like retroelement pol polyprotein found-like protein [K12194]
VPS4 (THAPSDRAFT_821): vacuolar protein sorting-associated protein [K12196]
THAPSDRAFT_8959: predicted protein [K12196]

The pathway described above: Viral life cycle - HIV-1 - Thalassiosira pseudonana
KEGG pathway tps03250
Class: Genetic Information Processing > Information processing in viruses
